# Cell cycle organisation > organellar DNA replication > genome stability maintenance

Organism: Panicum hallii
Source: MapMan bin assignment (PLAZA 5.0)

Cell cycle organisation > organellar DNA replication > genome stability maintenance > recombinase (RecA) (4):
- Pahal.8G083900
- Pahal.5G023000
- Pahal.5G054600
- Pahal.9G157200

Cell cycle organisation > organellar DNA replication > genome stability maintenance > DNA translocase (RecG) (1):
Pahal.1G368400

Cell cycle organisation > organellar DNA replication > genome stability maintenance > RecA-activity modulator (RecX) (1):
- Pahal.7G330200

Cell cycle organisation > organellar DNA replication > genome stability maintenance > RecA-activity effector (RadA) (1):
Pahal.4G324900

Cell cycle organisation > organellar DNA replication > genome stability maintenance > regulatory factor (MSH1) (1):
- Pahal.7G213000

Identifier: 13.5.8
Parent bin: Cell cycle organisation > organellar DNA replication
Child terms with annotated genes: Cell cycle organisation > organellar DNA replication > genome stability maintenance > recombinase (RecA) (4); Cell cycle organisation > organellar DNA replication > genome stability maintenance > DNA translocase (RecG) (1); Cell cycle organisation > organellar DNA replication > genome stability maintenance > RecA-activity modulator (RecX) (1); Cell cycle organisation > organellar DNA replication > genome stability maintenance > RecA-activity effector (RadA) (1); Cell cycle organisation > organellar DNA replication > genome stability maintenance > regulatory factor (MSH1) (1)
